Path2Models BMID000000141464: genome-scale metabolic model of Arabidopsis lyrata subsp. lyrata
Generated automatically from KEGG and MetaCyc with the SuBliMinaL Toolbox for the Path2Models project (PMID 24180668). The file also holds 1579 placeholder transport steps without genes, one for each metabolite, which are not listed.

The model has 1646 reactions, 3100 metabolites and 1893 genes. Metabolites by compartment: intracellular 1534, extracellular 1533, biomass 33.
The model assigns no subsystems; reactions are grouped by the KEGG pathway of their KEGG reaction, so a group may be only a fragment of its pathway. Arrows are two-way because the pipeline did not curate directions.

Subsystems (reactions, genes):
- Purine metabolism: 85, 159
- Pyrimidine metabolism: 77, 115
- Arginine and proline metabolism: 54, 71
- Fatty acid biosynthesis: 53, 56
- Amino sugar and nucleotide sugar metabolism: 50, 105
- Phenylpropanoid biosynthesis: 50, 113
- Flavonoid biosynthesis: 49, 16
- Glycerophospholipid metabolism: 45, 74
- Carotenoid biosynthesis: 45, 28
- Porphyrin and chlorophyll metabolism: 44, 50
- Glycolysis / Gluconeogenesis: 43, 130
- Cysteine and methionine metabolism: 42, 85
- Steroid biosynthesis: 39, 31
- Pyruvate metabolism: 36, 101
- Ubiquinone and other terpenoid-quinone biosynthesis: 35, 38
- Starch and sucrose metabolism: 34, 153
- Biosynthesis of unsaturated fatty acids: 34, 55
- Terpenoid backbone biosynthesis: 32, 49
- Alanine, aspartate and glutamate metabolism: 32, 49
- Glycine, serine and threonine metabolism: 31, 64
- Fatty acid degradation: 31, 50
- Phenylalanine, tyrosine and tryptophan biosynthesis: 31, 48
- Fatty acid elongation: 30, 55
- Valine, leucine and isoleucine degradation: 29, 61
- Reactions with no subsystem: 29, 151
- Glucosinolate biosynthesis: 29, 19
- N-Glycan biosynthesis: 29, 42
- Galactose metabolism: 28, 45
- Inositol phosphate metabolism: 27, 60
- Citrate cycle (TCA cycle): 25, 75
- Glyoxylate and dicarboxylate metabolism: 25, 69
- Valine, leucine and isoleucine biosynthesis: 24, 22
- alpha-Linolenic acid metabolism: 24, 28
- Aminoacyl-tRNA biosynthesis: 24, 51
- Brassinosteroid biosynthesis: 24, 8
- Carbon fixation in photosynthetic organisms: 23, 77
- Carbon fixation pathways in prokaryotes: 23, 99
- Glutathione metabolism: 23, 97
- Methane metabolism: 22, 154
- One carbon pool by folate: 22, 25
- Pantothenate and CoA biosynthesis: 22, 29
- Folate biosynthesis: 22, 21
- Pentose phosphate pathway: 20, 55
- Tryptophan metabolism: 20, 41
- Diterpenoid biosynthesis: 20, 16
- Fructose and mannose metabolism: 19, 48
- Ascorbate and aldarate metabolism: 19, 39
- Glycerolipid metabolism: 19, 46
- beta-Alanine metabolism: 18, 31
- Cyanoamino acid metabolism: 18, 37
- Nicotinate and nicotinamide metabolism: 18, 13
- Sesquiterpenoid and triterpenoid biosynthesis: 18, 18
- Butanoate metabolism: 17, 42
- Sphingolipid metabolism: 17, 22
- Propanoate metabolism: 16, 25
- Lysine degradation: 16, 35
- Tyrosine metabolism: 15, 31
- Lysine biosynthesis: 15, 19
- Various types of N-glycan biosynthesis: 15, 22
- Cutin, suberine and wax biosynthesis: 14, 21
- Pentose and glucuronate interconversions: 13, 66
- Phenylalanine metabolism: 13, 92
- Sulfur metabolism: 12, 33
- Selenocompound metabolism: 12, 17
- Thiamine metabolism: 12, 10
- Biotin metabolism: 12, 14
- Histidine metabolism: 11, 15
- Ether lipid metabolism: 11, 28
- Nitrogen metabolism: 10, 31
- Stilbenoid, diarylheptanoid and gingerol biosynthesis: 10, 14
- Vitamin B6 metabolism: 9, 12
- Zeatin biosynthesis: 9, 18
- Glycosylphosphatidylinositol(GPI)-anchor biosynthesis: 8, 15
- Riboflavin metabolism: 8, 7
- Arachidonic acid metabolism: 7, 16
- Flavone and flavonol biosynthesis: 7, 4
- Lipopolysaccharide biosynthesis: 7, 7
- Caffeine metabolism: 6, 3
- Taurine and hypotaurine metabolism: 6, 25
- Isoquinoline alkaloid biosynthesis: 5, 16
- Tropane, piperidine and pyridine alkaloid biosynthesis: 5, 25
- Glycosaminoglycan degradation: 5, 7
- Monoterpenoid biosynthesis: 5, 4
- Chloroalkane and chloroalkene degradation: 5, 13
- C5-Branched dibasic acid metabolism: 4, 9
- Streptomycin biosynthesis: 4, 14
- Glycosphingolipid biosynthesis - ganglio series: 4, 5
- Lipoic acid metabolism: 4, 4
- Limonene and pinene degradation: 4, 14
- Anthocyanin biosynthesis: 4, 1
- Steroid hormone biosynthesis: 4, 1
- Benzoate degradation: 3, 5
- Synthesis and degradation of ketone bodies: 3, 4
- Insect hormone biosynthesis: 3, 2
- D-Glutamine and D-glutamate metabolism: 3, 12
- Styrene degradation: 3, 4
- Linoleic acid metabolism: 3, 9
- Glycosphingolipid biosynthesis - globo series: 3, 10
- Other types of O-glycan biosynthesis: 2, 4
- Indole alkaloid biosynthesis: 2, 3
- Phosphonate and phosphinate metabolism: 2, 2
- Chlorocyclohexane and chlorobenzene degradation: 2, 1
- Retinol metabolism: 2, 9
- Aminobenzoate degradation: 1, 2
- Biosynthesis of siderophore group nonribosomal peptides: 1, 3
- Novobiocin biosynthesis: 1, 13
- Atrazine degradation: 1, 1
- Betalain biosynthesis: 1, 2
- Caprolactam degradation: 1, 1
- Benzoxazinoid biosynthesis: 1, 2
- Tetracycline biosynthesis: 1, 7
- Aflatoxin biosynthesis: 1, 7
- Peptidoglycan biosynthesis: 1, 1
- Bisphenol degradation: 1, 8
- Fluorobenzoate degradation: 1, 1
- Butirosin and neomycin biosynthesis: 1, 6
- Biosynthesis of ansamycins: 1, 2
- Geraniol degradation: 1, 1

Biomass reaction BIOMASS_REACTION: glycine + L-tyrosine zwitterion + L-aspartate(1-) + L-lysinium(1+) + L-threonine zwitterion + L-isoleucine zwitterion + L-leucine zwitterion + L-valine zwitterion + L-argininium(1+) + L-asparagine zwitterion + glutamate(1-) + L-glutamine zwitterion + L-proline + L-histidine zwitterion + L-alanine zwitterion + L-serine + L-cysteine zwitterion + L-methionine zwitterion + L-phenylalanine + L-tryptophan zwitterion + AMP + GMP(3-) + CMP + UMP(2-) + dAMP + dGMP(2-) + dCMP(2-) + dTMP + glycogen + ATP => ADP + phosphate + biomass